Organism: Nocardioides scoriae. Proteins placed by automatic annotation (unreviewed entries).

Sub-pathway: 5-aminolevulinate from L-glutamyl-tRNA(Glu)
Step 1 of 2: glutamyl-tRNA reductase (EC 1.2.1.70). Genes: hemA (SAMN04488570_2328, A0A1H1TT67)
  (S)-4-amino-5-oxopentanoate + tRNA(Glu) + NADP(+) = L-glutamyl-tRNA(Glu) + NADPH + H(+) [RHEA:12344]
Step 2 of 2: glutamate-1-semialdehyde 2,1-aminomutase (EC 5.4.3.8). Genes: hemL (SAMN04488570_2323, A0A1H1TUK0)
  (S)-4-amino-5-oxopentanoate = 5-aminolevulinate [RHEA:14265]

Sub-pathway: coproporphyrinogen-III from 5-aminolevulinate
Step 1 of 4: porphobilinogen synthase (EC 4.2.1.24). Genes: SAMN04488570_2325 (A0A1H1TT16)
  2 5-aminolevulinate = porphobilinogen + 2 H2O + H(+) [RHEA:24064]
Step 4 of 4: uroporphyrinogen decarboxylase (EC 4.1.1.37). Genes: hemE (SAMN04488570_0649, A0A1H1MQD8)
  uroporphyrinogen III + 4 H(+) = coproporphyrinogen III + 4 CO2 [RHEA:19865]

Pathway: protoporphyrin-IX biosynthesis (porphyrin-containing compound metabolism) in Nocardioides scoriae.
